One subsystem of EMBL GEMs Bacillus alcalophilus ATCC 27647 CGMCC 1 3604 AV1934, a genome-scale metabolic model of Bacillus alcalophilus ATCC 27647 CGMCC 1 3604 AV1934: 3 reactions and 3 genes.
The model file names no subsystems; reactions are grouped by the subsystem or pathway that their identifiers have in BiGG, VMH, KEGG or MetaCyc, so a group may be only a fragment of its pathway.

1. Deoxyadenosine kinase, EC 2.7.1.76
   ATP + Deoxyadenosine → ADP + DAMP + H+  (cytosol)
   Genes: WP_003320804.1

2. Deoxyguanosine kinase, EC 2.7.1.113, 2.7.1.145, 2.7.1.74
   ATP + Deoxyguanosine → ADP + DGMP + H+  (cytosol)
   Genes: WP_003320803.1

3. Nucleoside diphosphate kinase  ATPIDP, EC 2.7.4.6
   ATP + IDP → ADP + ITP  (cytosol)
   Genes: WP_003323165.1

Genes: WP_003320804.1, WP_003320803.1, WP_003323165.1

Subsystem: Purine metabolism